Pathway: Glycine, serine and threonine metabolism - Streptococcus pantholopis
KEGG pathway spat00260
Organism: Streptococcus pantholopis (Prokaryotes > Bacteria > Bacilli > Streptococcus)
Projected from a reference pathway through KEGG orthologs, so not all of it need apply to this organism.
Class: Metabolism > Amino acid metabolism

[Threonine biosynthesis, aspartate => homoserine => threonine (module M00018, complete in this genome)]
1) L-Aspartate => 4-Phospho-L-aspartate. ATP + L-Aspartate <=> ADP + 4-Phospho-L-aspartate (R00480, EC 2.7.2.4). Catalysed by aspartate kinase: A0O21_07510.
2) 4-Phospho-L-aspartate => L-Aspartate 4-semialdehyde. L-Aspartate 4-semialdehyde + Orthophosphate + NADP+ <=> 4-Phospho-L-aspartate + NADPH + H+ (R02291, EC 1.2.1.11). Catalysed by aspartate-semialdehyde dehydrogenase: A0O21_04465.
3) L-Aspartate 4-semialdehyde <=> L-Homoserine. L-Homoserine + NAD+ <=> L-Aspartate 4-semialdehyde + NADH + H+ (R01773, EC 1.1.1.3). Catalysed by homoserine dehydrogenase: A0O21_03960. Alternatively: L-Homoserine + NADP+ <=> L-Aspartate 4-semialdehyde + NADPH + H+ (R01775, EC 1.1.1.3). Catalysed by homoserine dehydrogenase: A0O21_03960.
4) L-Homoserine => O-Phospho-L-homoserine. ATP + L-Homoserine <=> ADP + O-Phospho-L-homoserine (R01771, EC 2.7.1.39). Catalysed by homoserine kinase: A0O21_03965.
5) O-Phospho-L-homoserine => L-Threonine. O-Phospho-L-homoserine + H2O <=> L-Threonine + Orthophosphate (R01466, EC 4.2.3.1). Catalysed by threonine synthase: A0O21_10060.

[Serine biosynthesis, glycerate-3P => serine (module M00020, complete in this genome)]
1) 3-Phospho-D-glycerate <=> 3-Phosphonooxypyruvate. 3-Phospho-D-glycerate + NAD+ <=> 3-Phosphonooxypyruvate + NADH + H+ (R01513, EC 1.1.1.95). Catalysed by D-3-phosphoglycerate dehydrogenase / 2-oxoglutarate reductase: A0O21_01840.
2) 3-Phosphonooxypyruvate <=> O-Phospho-L-serine. O-Phospho-L-serine + 2-Oxoglutarate <=> 3-Phosphonooxypyruvate + L-Glutamate (R04173, EC 2.6.1.52). Catalysed by phosphoserine aminotransferase: A0O21_01830.
3) O-Phospho-L-serine => L-Serine. O-Phospho-L-serine + H2O <=> L-Serine + Orthophosphate (R00582, EC 3.1.3.3). Catalysed by phosphoserine phosphatase: A0O21_03135.

[Further reactions]
* Glycine <=> L-Serine. 5,10-Methylenetetrahydrofolate + Glycine + H2O <=> Tetrahydrofolate + L-Serine (R00945, EC 2.1.2.1). Catalysed by glycine hydroxymethyltransferase: glyA (A0O21_04385).
* L-Serine => Pyruvate. L-Serine <=> Pyruvate + Ammonia (R00220, EC 4.3.1.19). Catalysed by threonine dehydratase: A0O21_07750.
* Dihydrolipoylprotein => Lipoylprotein. Dihydrolipoylprotein + NAD+ <=> Lipoylprotein + NADH + H+ (R03815, EC 1.8.1.4). Catalysed by dihydrolipoyl dehydrogenase: A0O21_05740.
* L-Allothreonine => L-2-Amino-3-oxobutanoic acid. L-Allothreonine + NADP+ <=> L-2-Amino-3-oxobutanoic acid + NADPH + H+ (R10851, EC 1.1.1.381). Catalysed by 3-hydroxy acid dehydrogenase / malonic semialdehyde reductase: A0O21_04320.
* L-Threonine => 2-Oxobutanoate. L-Threonine <=> 2-Oxobutanoate + Ammonia (R00996, EC 4.3.1.19). Catalysed by threonine dehydratase: A0O21_07750.
* L-Serine <=> D-Serine (R00589, EC 5.1.1.10). Catalysed by amino-acid racemase: A0O21_10005.
* L-Serine => L-Tryptophan. L-Serine + Indoleglycerol phosphate <=> L-Tryptophan + D-Glyceraldehyde 3-phosphate + H2O (R02722, EC 4.2.1.20). Catalysed by tryptophan synthase alpha chain: A0O21_06795; tryptophan synthase beta chain: A0O21_06800.
* D-Glycerate => 2-Phospho-D-glycerate. D-Glycerate + ATP <=> 2-Phospho-D-glycerate + ADP (R08572, EC 2.7.1.165). Catalysed by glycerate 2-kinase: A0O21_03175.
* 2-Phospho-D-glycerate <=> 3-Phospho-D-glycerate (R01518, EC 5.4.2.11). Catalysed by 2,3-bisphosphoglycerate-dependent phosphoglycerate mutase: A0O21_06575.

[Modules complete in this genome]
* Serine biosynthesis, glycerate-3P => serine (M00020)
* Threonine biosynthesis, aspartate => homoserine => threonine (M00018)
